NADPH repair (eukaryotes) in Undaria pinnatifida
Subsystem of phaeogem Undaria pinnatifida, a genome-scale metabolic model of Undaria pinnatifida. It holds 4 reactions and 3 genes.

- NADPH + H2O → (R)-NADPHX in the cytosol. RXN-20456, no gene assigned.
- (R)-NADPHX → (S)-NADPHX in the cytosol. (6R)-6beta-hydroxy-1,4,5,6-tetrahydronicotinamide-adenine-dinucleotide-phosphate 6-epimerase, encoded by (UNPIN0004CG0770) or (UNPIN0518CG0030).
- ATP + (S)-NADPHX → NADPH + ADP + phosphate + H+ in the cytosol. (6S)-6beta-hydroxy-1,4,5,6-tetrahydronicotinamide-adenine-dinucleotide-phosphate hydro-lyase (ATP-hydrolysing; NADPH-forming), encoded by UNPIN0040CG0050.
- NADPH + H2O → (S)-NADPHX in the cytosol. RXN-20457, no gene assigned.